Organism: Gossypium hirsutum
Source: MapMan bin assignment (PLAZA 5.0)

Genes assigned to this bin (23):
Gohir.A11G035600, Gohir.D07G233300, Gohir.D07G233400, Gohir.D02G152700, Gohir.A13G053456, Gohir.A06G015300, Gohir.A05G199200, Gohir.D06G013400, Gohir.D13G070200, Gohir.D04G079200, Gohir.A09G033600, Gohir.D09G034200, Gohir.A01G172400, Gohir.A07G226200, Gohir.D02G228300, Gohir.A03G128900, Gohir.D01G163300, Gohir.A01G172300, Gohir.D01G163400, Gohir.A05G341000, Gohir.D11G039200, Gohir.D05G202000, Gohir.A07G226100

MapMan bin: Solute transport > carrier-mediated transport > APC superfamily > AAAP family > amino acid transporter (LHT)
Identifier: 24.2.3.4.2
Parent bin: Solute transport > carrier-mediated transport > APC superfamily > AAAP family
